L-lysine biosynthesis via AAA pathway in Planktotalea frisia

Class: Amino-acid biosynthesis. Proteins placed by automatic annotation (unreviewed entries).

Sub-pathway: L-lysine from L-alpha-aminoadipate (fungal route)
Step 3 of 3: saccharopine dehydrogenase (NAD(+), L-lysine-forming) (EC 1.5.1.7). Genes: ald_2 (PFRI_08870, A0A1L9NZZ7)
  L-saccharopine + NAD(+) + H2O = L-lysine + 2-oxoglutarate + NADH + H(+) [RHEA:12440]
